# RNA processing > organelle machinery > RNA modification > C-to-U RNA editing > PPR-type RNA editing factor activities > RNA editing factor (OTP86)

Organism: Coffea canephora
Source: MapMan bin assignment (PLAZA 5.0)

Genes assigned to this bin (1):
- Cc01_g18980

Identifier: 16.11.3.3.4.51
Parent bin: RNA processing > organelle machinery > RNA modification > C-to-U RNA editing > PPR-type RNA editing factor activities
